MapMan bin: RNA processing > organelle machinery > RNA modification > C-to-U RNA editing > RNA editing factor (ORRM)
Species: Cardamine hirsuta
Database: MapMan bin assignment (PLAZA 5.0)
Identifier: 16.11.3.3.2
Parent bin: RNA processing > organelle machinery > RNA modification > C-to-U RNA editing

Genes assigned to this bin (6):
- CARHR067490
- CARHR096810
- CARHR099830
- CARHR219760
- CARHR267860
- CARHR274740
